Chorismate biosynthesis in Helicobacter mehlei

Class: Metabolic intermediate biosynthesis. Proteins placed by automatic annotation (unreviewed entries).

Sub-pathway: chorismate from D-erythrose 4-phosphate and phosphoenolpyruvate
Step 2 of 7: 3-dehydroquinate synthase (EC 4.2.3.4). Genes: aroB (FNE76_02160, A0A553V1I1)
  7-phospho-2-dehydro-3-deoxy-D-arabino-heptonate = 3-dehydroquinate + phosphate [RHEA:21968]
Step 3 of 7: 3-dehydroquinate dehydratase (EC 4.2.1.10). Genes: aroQ (FNE76_01965, A0A553V226)
  3-dehydroquinate = 3-dehydroshikimate + H2O [RHEA:21096]
Step 4 of 7: shikimate dehydrogenase (NADP(+)) (EC 1.1.1.25). Genes: aroE (FNE76_00830, A0A553V3J7)
  shikimate + NADP(+) = 3-dehydroshikimate + NADPH + H(+) [RHEA:17737]
Step 5 of 7: shikimate kinase (EC 2.7.1.71). Genes: aroK (FNE76_06890, A0A553ULQ4)
  shikimate + ATP = 3-phosphoshikimate + ADP + H(+) [RHEA:13121]
Step 6 of 7: 3-phosphoshikimate 1-carboxyvinyltransferase (EC 2.5.1.19). Genes: aroA (FNE76_04410, A0A553UWJ5)
  3-phosphoshikimate + phosphoenolpyruvate = 5-O-(1-carboxyvinyl)-3-phosphoshikimate + phosphate [RHEA:21256]
Step 7 of 7: chorismate synthase (EC 4.2.3.5). Genes: aroC (FNE76_02030, A0A553V1C2)
  5-O-(1-carboxyvinyl)-3-phosphoshikimate = chorismate + phosphate [RHEA:21020]
